Vesicle trafficking > multi-pathway trafficking regulation > vesicle tethering > Golgin-mediated tethering > golgin (GC1)
Lotus japonicus, MapMan bin assignment (MapMan store resource 543)

Identifier: 22.5.2.10.3
Parent bin: Vesicle trafficking > multi-pathway trafficking regulation > vesicle tethering > Golgin-mediated tethering

Genes assigned to this bin (1):
- lotjagi2g1v0223100
